A KEGG organism pathway
Organism: Spiroplasma litorale (Prokaryotes > Bacteria > Mycoplasmatota > Spiroplasma)
Projected from a reference pathway through KEGG orthologs, so not all of it need apply to this organism.

Reactions:
Glycine => Ammonia. Glycine + Tetrahydrofolate + NAD+ <=> 5,10-Methylenetetrahydrofolate + Ammonia + CO2 + NADH + H+ (R01221, EC 1.4.1.27). Catalysed by dihydrolipoyl dehydrogenase: pdhD (SLITO_v1c04390).
L-Glutamate => L-Glutamine. ATP + L-Glutamate + Ammonia <=> ADP + Orthophosphate + L-Glutamine (R00253, EC 6.3.1.2). Catalysed by glutamine synthetase: glnA (SLITO_v1c07460).

This pathway is Glyoxylate and dicarboxylate metabolism - Spiroplasma litorale.
KEGG pathway sll00630
Class: Metabolism > Carbohydrate metabolism
